Organism: Aquilegia oxysepala
Source: MapMan bin assignment (PLAZA 5.0)

Component EXO70 (12):
Aqoxy1G00676, Aqoxy1G03696, Aqoxy2G00500, Aqoxy2G01984, Aqoxy3G00491, Aqoxy3G01522, Aqoxy3G01680, Aqoxy4G03068, Aqoxy5G03394, Aqoxy7G00967, Aqoxy7G01014, Aqoxy7G02920

Component SEC3 (2):
Aqoxy5G01744 Aqoxy6G00963

Component SEC5 (1):
Aqoxy5G02100

Component SEC6 (1):
Aqoxy2G01386

Component SEC8 (1):
Aqoxy1G01141

Component SEC10 (1):
Aqoxy2G00934

Component SEC15 (3):
Aqoxy2G02924, Aqoxy3G00394, Aqoxy5G00768

Component EXO84 (4):
Aqoxy1G01475, Aqoxy3G03202, Aqoxy5G00173, Aqoxy7G02471

MapMan bin: Vesicle trafficking > exocytic trafficking > Exocyst complex
Identifier: 22.5.1
Parent bin: Vesicle trafficking > exocytic trafficking
Child terms with annotated genes: Vesicle trafficking > exocytic trafficking > Exocyst complex > component EXO70 (12); Vesicle trafficking > exocytic trafficking > Exocyst complex > component SEC3 (2); Vesicle trafficking > exocytic trafficking > Exocyst complex > component SEC5 (1); Vesicle trafficking > exocytic trafficking > Exocyst complex > component SEC6 (1); Vesicle trafficking > exocytic trafficking > Exocyst complex > component SEC8 (1); Vesicle trafficking > exocytic trafficking > Exocyst complex > component SEC10 (1); Vesicle trafficking > exocytic trafficking > Exocyst complex > component SEC15 (3); Vesicle trafficking > exocytic trafficking > Exocyst complex > component EXO84 (4)
